A KEGG organism pathway
Organism: Ursus maritimus (polar bear) (Eukaryotes > Animals > Mammals > Carnivora)
Projected from a reference pathway through KEGG orthologs, so not all of it need apply to this organism.

## Interactions and regulation (reference wiring, genes placed by orthology)
- HGS binds TSG101.
- PPIA group (PPIA, 103660820 [PPIA], 103679428 [PPIA], 121106081 [PPIA]) binds TNPO3.
- TNPO3 binds CPSF6/CPSF7.
- CPSF6/CPSF7 binds TNPO3.
- TNPO3 binds PPIA group.
- RAN binds XPO1.
- AFF4 binds CDK9, CCNT2/CCNT1, ELL2 group (ELL2, ELL3, ELL, 103662589 [ELL]) and MLLT3/MLLT1.
- CDK9 phosphorylates NELFA group (NELFA, NELFB, NELFCD, NELFE) and SUPT4H1/SUPT5H.

## Genes
- BICD1 (103656146): protein bicaudal D homolog 1 isoform X1 [K18739]
- CD4 (103656225): T-cell surface glycoprotein CD4 isoform X1 [K06454]
- MDFIC (103656600): LOW QUALITY PROTEIN: myoD family inhibitor domain-containing protein [K27688]
- CPSF6 (103656971): cleavage and polyadenylation specificity factor subunit 6 isoform X1 [K14398]
- 103659212: C->U-editing enzyme APOBEC3 [K18750; EC 3.5.4.-]
- TSG101 (103659405): tumor susceptibility gene 101 protein isoform X1 [K12183]
- FURIN (103660267): furin [K01349; EC 3.4.21.75]
- FEZ1 (103660626): fasciculation and elongation protein zeta-1 [K25663]
- 103660820: peptidyl-prolyl cis-trans isomerase A [K03767; EC 5.2.1.8]
- SUPT5H (103661030): transcription elongation factor SPT5 [K15172]
- RAN (103661236): GTP-binding nuclear protein Ran [K07936]
- PSIP1 (103662172): PC4 and SFRS1-interacting protein isoform X1 [K25057]
- MLLT3 (103662194): protein AF-9 [K15187]
- 103662589: RNA polymerase II elongation factor ELL [K15183]
- BICD2 (103663297): protein bicaudal D homolog 2 isoform X1 [K18739]
- MAP1B (103663590): microtubule-associated protein 1B [K10429]
- AFF4 (103663825): AF4/FMR2 family member 4 [K15185]
- NUP153 (103665116): nuclear pore complex protein Nup153 isoform X1 [K14296]
- CHMP6 (103665806): charged multivesicular body protein 6 [K12195]
- HGS (103665999): hepatocyte growth factor-regulated tyrosine kinase substrate isoform X1 [K12182]
- SUPT4H1 (103667350): transcription elongation factor SPT4 [K15171]
- CCNT2 (103667666): LOW QUALITY PROTEIN: cyclin-T2 [K15188]
- CXCR4 (103667676): C-X-C chemokine receptor type 4 [K04189]
- CREBBP (103668810): CREB-binding protein [K04498; EC 2.3.1.48]
- SMARCB1 (103669281): SWI/SNF-related matrix-associated actin-dependent regulator of chromatin subfamily B member 1 isoform X1 [K11648]
- SERINC3 (103669735): serine incorporator 3 isoform X1 [K25661]
- SAMHD1 (103669780): deoxynucleoside triphosphate triphosphohydrolase SAMHD1 isoform X1 [K22544; EC 3.1.5.-]
- CDK9 (103670450): cyclin-dependent kinase 9 [K02211; EC 2.7.11.22, 2.7.11.23]
- RANBP2 (103670652): E3 SUMO-protein ligase RanBP2 isoform X1 [K12172; EC 2.3.2.-]
- NELFCD (103670964): negative elongation factor C/D isoform X1 [K15181]
- XPO1 (103671303): exportin-1 [K14290]
- ELL2 (103672230): RNA polymerase II elongation factor ELL2 isoform X1 [K15183]
- KAT2A (103672619): histone acetyltransferase KAT2A isoform X1 [K06062; EC 2.3.1.48]
- MAP1A (103673398): microtubule-associated protein 1A [K10429]
- ELL3 (103673526): RNA polymerase II elongation factor ELL3 isoform X1 [K15183]
- VPS4A (103673616): vacuolar protein sorting-associated protein 4A isoform X1 [K12196]
- EP300 (103674159): histone acetyltransferase p300 [K04498; EC 2.3.1.48]
- CHMP4B (103674452): charged multivesicular body protein 4b [K12194]
- PPIA (103674567): peptidyl-prolyl cis-trans isomerase A [K03767; EC 5.2.1.8]
- CCR5 (103674885): C-C chemokine receptor type 5 [K04180]
- ELL (103674936): RNA polymerase II elongation factor ELL [K15183]
- BST2 (103674956): bone marrow stromal antigen 2 [K06731]
- MAP1S (103675171): microtubule-associated protein 1S [K10429]
- NELFB (103675255): negative elongation factor B [K15180]
- CCNT1 (103675444): cyclin-T1 [K15188]
- VPS4B (103675825): vacuolar protein sorting-associated protein 4B [K12196]
- 103676525: C->U-editing enzyme APOBEC3 [K18750; EC 3.5.4.-]
- TNPO3 (103676647): transportin-3 isoform X1 [K15436]
- NELFA (103676976): negative elongation factor A isoform X1 [K15179]
- CPSF7 (103678163): cleavage and polyadenylation specificity factor subunit 7 isoform X5 [K14398]
- PIN1 (103678740): peptidyl-prolyl cis-trans isomerase NIMA-interacting 1 [K09578; EC 5.2.1.8]
- CHMP4A (103679286): charged multivesicular body protein 4a [K12194]
- 103679428: peptidyl-prolyl cis-trans isomerase A-like [K03767; EC 5.2.1.8]
- 103680048: tripartite motif-containing protein 5 isoform X1 [K10648; EC 2.3.2.27]
- 103680723: interferon-induced GTP-binding protein Mx [K14754]
- 103680726: interferon-induced GTP-binding protein Mx [K14754]
- 103681381: C->U-editing enzyme APOBEC3 [K18750; EC 3.5.4.-]
- SERINC5 (103681499): serine incorporator 5 [K25655]
- MLLT1 (103681863): protein ENL [K15187]
- KAT2B (103681930): histone acetyltransferase KAT2B [K06062; EC 2.3.1.48]
- PDCD6IP (103682235): programmed cell death 6-interacting protein isoform X2 [K12200]
- NELFE (103682286): negative elongation factor E [K15182]
- 121106081: peptidyl-prolyl cis-trans isomerase A-like [K03767; EC 5.2.1.8]

The pathway described above: Viral life cycle - HIV-1 - Ursus maritimus (polar bear)
KEGG pathway umr03250
Class: Genetic Information Processing > Information processing in viruses

## Related pathways
- Nucleocytoplasmic transport; Endocytosis
